# Benzoate degradation - Pseudomonas glycinae
KEGG pathway pgy00362
Organism: Pseudomonas glycinae (Prokaryotes > Bacteria > other Gammaproteobacteria > Pseudomonas)
The steps and any description are KEGG's general ones. This genome's genes are matched to them by orthology.
Class: Metabolism > Xenobiotics biodegradation and metabolism

## Catechol ortho-cleavage, catechol => 3-oxoadipate (module M00568, complete in this genome)
(1) Catechol => cis,cis-Muconate. Catechol + Oxygen <=> cis,cis-Muconate (R00817, EC 1.13.11.1). Catalysed by catechol 1,2-dioxygenase: catA (AWU82_15465).
(2) cis,cis-Muconate <=> (S)-5-Oxo-2,5-dihydrofuran-2-acetate (R06989, EC 5.5.1.1). Catalysed by muconate cycloisomerase: AWU82_15475.
(3) (S)-5-Oxo-2,5-dihydrofuran-2-acetate <=> 2-Oxo-2,3-dihydrofuran-5-acetate (R06990, EC 5.3.3.4). Catalysed by muconolactone D-isomerase: catC (AWU82_15470).
(4) 2-Oxo-2,3-dihydrofuran-5-acetate => 3-Oxoadipate. 2-Oxo-2,3-dihydrofuran-5-acetate + H2O <=> 3-Oxoadipate (R02991, EC 3.1.1.24). Catalysed by 3-oxoadipate enol-lactonase: pcaD (AWU82_22735), AWU82_23530, AWU82_28275.

## Further reactions
- 2-Hydroxymuconate <=> gamma-Oxalocrotonate (R03966, EC 5.3.2.6). Catalysed by 4-oxalocrotonate tautomerase: AWU82_21305.
- 3-Oxoadipyl-CoA => Succinyl-CoA + Acetyl-CoA. Succinyl-CoA + Acetyl-CoA <=> CoA + 3-Oxoadipyl-CoA (R00829, EC 2.3.1.16, 2.3.1.174). Catalysed by acetyl-CoA acyltransferase: fadA (AWU82_12015), AWU82_24455; 3-oxoadipyl-CoA thiolase: pcaF (AWU82_22710).
- 3,4-Dihydroxybenzoate => 3-Carboxy-cis,cis-muconate. 3,4-Dihydroxybenzoate + Oxygen <=> 3-Carboxy-cis,cis-muconate (R01631, EC 1.13.11.3). Catalysed by protocatechuate 3,4-dioxygenase, alpha subunit: pcaG (AWU82_22720); protocatechuate 3,4-dioxygenase, beta subunit: pcaH (AWU82_22715).
- 3-Carboxy-cis,cis-muconate => 2-Carboxy-2,5-dihydro-5-oxofuran-2-acetate. 2-Carboxy-2,5-dihydro-5-oxofuran-2-acetate <=> 3-Carboxy-cis,cis-muconate (R03307, EC 5.5.1.2). Catalysed by 3-carboxy-cis,cis-muconate cycloisomerase: AWU82_22730.
- 2-Carboxy-2,5-dihydro-5-oxofuran-2-acetate <=> 2-Oxo-2,3-dihydrofuran-5-acetate. 2-Carboxy-2,5-dihydro-5-oxofuran-2-acetate <=> 2-Oxo-2,3-dihydrofuran-5-acetate + CO2 (R03470, EC 4.1.1.44). Catalysed by 4-carboxymuconolactone decarboxylase: AWU82_09505, AWU82_11355, AWU82_19705, pcaC (AWU82_22740).
- 4-Hydroxybenzoate <=> 3,4-Dihydroxybenzoate. 4-Hydroxybenzoate + Oxygen + NADPH + H+ <=> 3,4-Dihydroxybenzoate + NADP+ + H2O (R01298, EC 1.14.13.2). Catalysed by p-hydroxybenzoate 3-monooxygenase: pobA (AWU82_26405).
- 4-Hydroxybenzoyl-CoA => 4-Hydroxybenzoate. 4-Hydroxybenzoyl-CoA + H2O <=> 4-Hydroxybenzoate + CoA (R01301, EC 3.1.2.23). Catalysed by 4-hydroxybenzoyl-CoA thioesterase: ybgC (AWU82_26030).
- 3-Hydroxypimeloyl-CoA => 3-Oxopimeloyl-CoA. 3-Hydroxypimeloyl-CoA + NAD+ <=> 3-Oxopimeloyl-CoA + NADH + H+ (R05305, EC 1.1.1.35). Catalysed by 3-hydroxyacyl-CoA dehydrogenase / enoyl-CoA hydratase / 3-hydroxybutyryl-CoA epimerase: AWU82_01660; 3-hydroxyacyl-CoA dehydrogenase / enoyl-CoA hydratase / 3-hydroxybutyryl-CoA epimerase / enoyl-CoA isomerase: fadB (AWU82_12020).
- 3-Oxopimeloyl-CoA => Glutaryl-CoA. 3-Oxopimeloyl-CoA + CoA <=> Glutaryl-CoA + Acetyl-CoA (R05586, EC 2.3.1.16). Catalysed by acetyl-CoA acyltransferase: fadA, AWU82_24455.
- Glutaryl-CoA => Crotonoyl-CoA. Glutaryl-CoA + Electron-transferring flavoprotein <=> Crotonoyl-CoA + Reduced electron-transferring flavoprotein + CO2 (R02488, EC 1.3.8.6). Catalysed by glutaryl-CoA dehydrogenase: AWU82_05170.
- Crotonoyl-CoA => (S)-3-Hydroxybutanoyl-CoA. (S)-3-Hydroxybutanoyl-CoA <=> Crotonoyl-CoA + H2O (R03026, EC 4.2.1.17). Catalysed by enoyl-CoA hydratase: AWU82_13280; 3-hydroxyacyl-CoA dehydrogenase / enoyl-CoA hydratase / 3-hydroxybutyryl-CoA epimerase: AWU82_01660; 3-hydroxyacyl-CoA dehydrogenase / enoyl-CoA hydratase / 3-hydroxybutyryl-CoA epimerase / enoyl-CoA isomerase: fadB.
- Acetoacetyl-CoA => Acetyl-CoA. 2 Acetyl-CoA <=> CoA + Acetoacetyl-CoA (R00238, EC 2.3.1.16, 2.3.1.9). Catalysed by acetyl-CoA C-acetyltransferase: AWU82_01655, AWU82_05015, AWU82_13270, AWU82_18445; acetyl-CoA acyltransferase: fadA, AWU82_24455.
- Benzoate => (1R,6S)-1,6-Dihydroxycyclohexa-2,4-diene-1-carboxylate. Benzoate + NADH + H+ + Oxygen <=> (1R,6S)-1,6-Dihydroxycyclohexa-2,4-diene-1-carboxylate + NAD+ (R05621, EC 1.14.12.10). Catalysed by benzoate/toluate 1,2-dioxygenase subunit alpha: benA (AWU82_15495); benzoate/toluate 1,2-dioxygenase subunit beta: benB (AWU82_15490); benzoate/toluate 1,2-dioxygenase reductase component: AWU82_15485.
- (1R,6S)-1,6-Dihydroxycyclohexa-2,4-diene-1-carboxylate => Catechol. (1R,6S)-1,6-Dihydroxycyclohexa-2,4-diene-1-carboxylate + NAD+ <=> Catechol + NADH + CO2 + H+ (R00813, EC 1.3.1.25). Catalysed by dihydroxycyclohexadiene carboxylate dehydrogenase: benD (AWU82_15480).
- Benzoate => (1R,6S)-1,6-Dihydroxycyclohexa-2,4-diene-1-carboxylate. Benzoate + NADPH + H+ + Oxygen <=> (1R,6S)-1,6-Dihydroxycyclohexa-2,4-diene-1-carboxylate + NADP+ (R05622, EC 1.14.12.10). Catalysed by benzoate/toluate 1,2-dioxygenase subunit alpha: benA; benzoate/toluate 1,2-dioxygenase subunit beta: benB; benzoate/toluate 1,2-dioxygenase reductase component: AWU82_15485.

## Modules complete in this genome
- Benzoate degradation, benzoate => catechol / methylbenzoate => methylcatechol (M00551)
- Catechol ortho-cleavage, catechol => 3-oxoadipate (M00568)
